Purine nucleoside salvage in Cohnella abietis

Class: Purine metabolism. Proteins placed by automatic annotation (unreviewed entries).

Member: purine-nucleoside phosphorylase (EC 2.4.2.1). Genes: deoD (KCTCHS21_25230, A0A3T1D4U7)
  a purine 2'-deoxy-D-ribonucleoside + phosphate = a purine nucleobase + 2-deoxy-alpha-D-ribose 1-phosphate [RHEA:36431]
